# Cellular respiration > tricarboxylic acid cycle > 2-oxoglutarate dehydrogenase complex > component E1

Organism: Pisum sativum
Source: MapMan bin assignment (PLAZA 5.0)

Genes assigned to this bin (2):
- Psat3g184040
- Psat6g236280

Identifier: 2.3.4.1
Parent bin: Cellular respiration > tricarboxylic acid cycle > 2-oxoglutarate dehydrogenase complex
